L-threonine degradation via oxydo-reductase pathway in Mucilaginibacter celer

Class: Amino-acid degradation. Proteins placed by automatic annotation (unreviewed entries).

Sub-pathway: glycine from L-threonine
Step 2 of 2: glycine C-acetyltransferase (EC 2.3.1.29). Genes: kbl (HYN43_029840, A0A494W6S1)
  glycine + acetyl-CoA = (2S)-2-amino-3-oxobutanoate + CoA [RHEA:20736]
